One subsystem of EMBL GEMs Luteibacter rhizovicinus DSM 16549, a genome-scale metabolic model of Luteibacter rhizovicinus DSM 16549: 3 reactions and 2 genes.
The model file names no subsystems; reactions are grouped by the subsystem or pathway that their identifiers have in BiGG, VMH, KEGG or MetaCyc, so a group may be only a fragment of its pathway.

- ATP + (R)-Glycerate -> 3-Phospho-D-glycerate + ADP + H+ in the cytosol. Glycerate kinase (EC 2.7.1.31), encoded by WP_046966451.1.
- Glyoxylate + H+ + NADH -> Glycolate + NAD+ in the cytosol. Glycolate dehydrogenase (NAD) (EC 1.1.1.79), encoded by WP_046968951.1.
- Glyoxylate + H+ + NADPH -> Glycolate + NADP+ in the cytosol. Glycolate dehydrogenase (NADP) (EC 1.1.1.79), encoded by WP_046968951.1.

Genes: WP_046966451.1, WP_046968951.1

Subsystem: Glyoxylate Metabolism